Organism: Arachis duranensis
Source: PlantRegMap
Method: promoter scan with the factor's binding motif, no further support

Genes with the motif in their promoter (309):
Aradu.CCT7G, Aradu.SVL8Q, Aradu.352UP, Aradu.67C12, Aradu.32UNM, Aradu.BUW4Z, Aradu.3I2QZ, Aradu.WF7WW, Aradu.VWF7J, Aradu.N76SS, Aradu.CZI9K, Aradu.J8GX0, Aradu.6S6UA, Aradu.DT0R5, Aradu.23LDI, Aradu.Z6UQQ, Aradu.UEG62, Aradu.VB21H, Aradu.0V01P, Aradu.2U44C, Aradu.29QNA, Aradu.710K4, Aradu.E8QSY, Aradu.IYG99, Aradu.R35NF,
Aradu.SWU9P, Aradu.QWZ7V, Aradu.PQ2RV, Aradu.BJC34, Aradu.96S2E, Aradu.23MU3, Aradu.CM99Z, Aradu.PA53P, Aradu.UW0WF, Aradu.BTN1Q, Aradu.Z4YRJ, Aradu.N38H4, Aradu.G9PBK, Aradu.X0SMT, Aradu.KK1H3, Aradu.Y86ZN, Aradu.81UZ4, Aradu.BGS0W, Aradu.G0AQS, Aradu.CJ3EY, Aradu.4SZ53, Aradu.4KD1L, Aradu.IV87Z, Aradu.JYY5E, Aradu.RM4X5,
Aradu.R6RRG, Aradu.F8ZRN, Aradu.N57FE, Aradu.SYY8Y, Aradu.HN7R4, Aradu.1070C, Aradu.4LJ0K, Aradu.C7QG4, Aradu.QYL3B, Aradu.9S9RY, Aradu.E5XLQ, Aradu.EPW50, Aradu.Q9L40, Aradu.U3F1S, Aradu.B0W5C, Aradu.W9NID, Aradu.8R77K, Aradu.HK8V7, Aradu.VR9HJ, Aradu.I7YFB, Aradu.59B6B, Aradu.7866E, Aradu.Z9HPE, Aradu.ILQ4K, Aradu.UV8L7,
Aradu.91PLW, Aradu.HK2IG, Aradu.N7IH5, Aradu.MU0PR, Aradu.P8XD7, Aradu.V5DBD, Aradu.XAF73, Aradu.J16T3, Aradu.9AX0N, Aradu.2DG56, Aradu.57J98, Aradu.RDM6K, Aradu.R0KJF, Aradu.I3P9Q, Aradu.RQ2MC, Aradu.EKX5U, Aradu.UJN66, Aradu.580FR, Aradu.29L6U, Aradu.MB004, Aradu.DR5CL, Aradu.0C0S7, Aradu.GGH8Z, Aradu.M2D2D, Aradu.N2M0E,
Aradu.K2H1T, Aradu.6K1E0, Aradu.NR3XC, Aradu.Q0BWX, Aradu.AA5P6, Aradu.9E473, Aradu.JZV9T, Aradu.VRA11, Aradu.5FM79, Aradu.EQ5J6, Aradu.II5C0, Aradu.87LE7, Aradu.YBE0E, Aradu.VU9H1, Aradu.665TV, Aradu.P3ULI, Aradu.SAN4V, Aradu.A230C, Aradu.IZ7V8, Aradu.XA4S8, Aradu.RY9LY, Aradu.FWZ0U, Aradu.N8X74, Aradu.JJU8Z, Aradu.5Y4HR,
Aradu.QU3D9, Aradu.57ZQ8, Aradu.PG18F, Aradu.DY3X1, Aradu.0I1GU, Aradu.G0HCH, Aradu.WA7XQ, Aradu.N0F41, Aradu.4V0GE, Aradu.ZB71N, Aradu.X1LIT, Aradu.8FL49, Aradu.VKC2C, Aradu.M25PP, Aradu.M5SJU, Aradu.8PB60, Aradu.10WDS, Aradu.ZZ5R5, Aradu.3P4HV, Aradu.45V31, Aradu.AH9TD, Aradu.KXM8K, Aradu.HC2QS, Aradu.RP84M, Aradu.650T4,
Aradu.K1AQY, Aradu.7YB6B, Aradu.Y20S8, Aradu.I7T73, Aradu.ELV3Q, Aradu.LZ6ZA, Aradu.TA4YU, Aradu.10ZFH, Aradu.IL2CV, Aradu.LW5ZP, Aradu.AQ061, Aradu.GMY4S, Aradu.X85VP, Aradu.7T8P5, Aradu.WDP7Q, Aradu.1A85M, Aradu.2RD4M, Aradu.7SN56, Aradu.G3AR6, Aradu.H1QS5, Aradu.K0335, Aradu.779RX, Aradu.T0F0W, Aradu.0IN8I, Aradu.KUN1X,
Aradu.EKY2M, Aradu.Q8588, Aradu.6V18I, Aradu.J3PLI, Aradu.0A7D1, Aradu.L0PKE, Aradu.MIN9E, Aradu.L2TIE, Aradu.1VZ3I, Aradu.KBI7E, Aradu.S429T, Aradu.5GH1I, Aradu.81PPC, Aradu.VV0H9, Aradu.3FF8H, Aradu.Z3LCB, Aradu.58U06, Aradu.2T08R, Aradu.8IR6G, Aradu.N1HDN, Aradu.E6KMV, Aradu.A3G59, Aradu.6X6VZ, Aradu.F4S04, Aradu.KIY9T,
Aradu.C4HNC, Aradu.ML4YJ, Aradu.R72K7, Aradu.0UC7C, Aradu.L4H61, Aradu.2G5Z9, Aradu.27T3V, Aradu.14QPB, Aradu.42J3J, Aradu.5ID05, Aradu.D7HWB, Aradu.Z6FY7, Aradu.LHY8R, Aradu.J1SBC, Aradu.DE5X6, Aradu.070N1, Aradu.X690T, Aradu.7S7IW, Aradu.GFA5N, Aradu.7L2FM, Aradu.GT86G, Aradu.48UVV, Aradu.UM27E, Aradu.UL07H, Aradu.LB1I3,
Aradu.NND87, Aradu.JI08P, Aradu.ZM9CR, Aradu.F8JPN, Aradu.XDE3N, Aradu.QI7WS, Aradu.W0L6I, Aradu.25598, Aradu.CAE71, Aradu.UXG76, Aradu.9I2RZ, Aradu.TVQ04, Aradu.JU2P0, Aradu.50X09, Aradu.88AXH, Aradu.NQ7IA, Aradu.3YW6S, Aradu.B2KP3, Aradu.7Z7V5, Aradu.QXP1C, Aradu.08UMR, Aradu.63EET, Aradu.AG9C8, Aradu.88UIT, Aradu.IS6P7,
Aradu.UMP3Z, Aradu.GMX41, Aradu.764BV, Aradu.YP6NM, Aradu.RZL74, Aradu.8HI00, Aradu.BM69P, Aradu.RSG9M, Aradu.B4CLV, Aradu.70WP3, Aradu.Z93ZE, Aradu.0AV3P, Aradu.TWB79, Aradu.H99S0, Aradu.81RLF, Aradu.95D13, Aradu.YXM42, Aradu.CZ128, Aradu.N2LMY, Aradu.D77KI, Aradu.9JX2J, Aradu.Z8VT4, Aradu.JCT7W, Aradu.S0Z0N, Aradu.805L3,
Aradu.XJ1QF, Aradu.6TJ0K, Aradu.TVA6V, Aradu.3C1S7, Aradu.S9DWR, Aradu.QM719, Aradu.71U5F, Aradu.72W54, Aradu.C5DEX, Aradu.F0ATM, Aradu.096TH, Aradu.939VA, Aradu.S0NB1, Aradu.4QD6E, Aradu.ZF53H, Aradu.LK8XC, Aradu.746QP, Aradu.M0XAT, Aradu.NW89D, Aradu.5V1SE, Aradu.MS5Z0, Aradu.88QB9, Aradu.WNG1Q, Aradu.RV4NC, Aradu.SJR7G,
Aradu.U9FDN, Aradu.XL4I2, Aradu.EQ6UY, Aradu.L3UEJ, Aradu.MP9DI, Aradu.1U59X, Aradu.V3IQ0, Aradu.U590Q, Aradu.S6WAA

Regulon: Aradu.WQ4BK targets
